A KEGG organism pathway
Organism: Dermatobacter hominis (Prokaryotes > Bacteria > Actinomycetota > Dermatobacter)
The steps and any description are KEGG's general ones. This genome's genes are matched to them by orthology.

Genes:
  LH044_15875: epoxide hydrolase [K21159]
  LH044_07605: CRTAC1 family protein [K21162]

Compounds on the reference map, across all species:
L-Tyrosine; Malonyl-CoA; Chorismate; D-Mannose 1-phosphate; 6-Methylsalicylate; C-1027 Chromophore; Aromatized C-1027 chromophore; dTDP-4-dimethylamino-4,6-dideoxy-5-C-methyl-D-allose; 3,4-Dihydro-7-methoxy-2-methylene-3-oxo-2H-1,4-benzoxazine-5-carbonyl-CoA; (S)-3-Chloro-4,5-dihydroxy-beta-phenylalanyl-[pcp]; 3,4-Dihydro-7-methoxy-2-methylene-3-oxo-2H-1,4-benzoxazine-5-carboxylic acid; Calicheamicin gamma(1)I; Neocarzinostatin chromophore; 2-Amino-2-deoxyisochorismate; 3-(1-Carboxyvinyloxy)anthranilate; (S)-3-Chloro-beta-tyrosyl-[pcp]; 2-Hydroxy-7-methoxy-5-methyl-1-naphthoate; 2-Hydroxy-7-methoxy-5-methyl-1-naphthoyl-CoA; 2-Hydroxy-5-methyl-1-naphthoate; 2,7-Dihydroxy-5-methyl-1-naphthoate; Maduropeptin chromophore; Kedarcidin chromophore; 3,4-Dihydro-2-methylene-3-oxo-2H-1,4-benzoxazine-5-carboxylate; 3,4-Dihydro-7-hydroxy-2-methylene-3-oxo-2H-1,4-benzoxazine-5-carboxylate; (S)-beta-Tyrosine; (S)-beta-Tyrosyl-[pcp]; 3-(4-Hydroxyphenyl)-3-oxopropanoyl-[pcp]; 6-Methylsalicylyl-CoA; 3,6-Dimethylsalicylyl-CoA; NDP-D-mannose; NDP-4-oxo-6-deoxy-D-mannose; NDP-2,6-dideoxy-D-glycero-hex-2-enos-4-ulose; NDP-2-amino-4-oxo-2,6-dideoxy-D-galactose; NDP-2-amino-2,6-dideoxy-D-galactose; NDP-2-methylamino-2,6-dideoxy-D-galactose; 3,6,8-Trihydroxy-2-naphthoate; 3,6,7,8-Tetrahydroxy-2-naphthoate; 3-Hydroxy-6,7,8-trimethoxy-2-naphthoate; 3-Hydroxy-7,8-dimethoxy-6-isopropoxy-2-naphthoate; 3-Hydroxy-7,8-dimethoxy-6-isopropoxy-2-naphthoyl-CoA; Azatyrosine; (R)-2-Aza-beta-tyrosine; (R)-2-Aza-beta-tyrosyl-[pcp]; (R)-2-Aza-3-chloro-beta-tyrosyl-[pcp]; Calicheamicinone; Calicheamicin T0; 4-Deoxy-4-thio-alpha-D-digitoxosyl-calicheamicin T0; Calicheamicin PsAg; Calicheamicin alpha1(I); Calicheamicin alpha3(I); Orsellinate-[acp]; 2-Methoxyorsellinate-[acp]; 5-Iodo-2-methoxyorsellinate-[acp]; 3-Hydroxy-5-iodo-2-methoxyorsellinate-[acp]; 5-Iodo-2,3-dimethoxyorsellinate-[acp]; dTDP-4-hydroxyamino-4,6-dideoxy-alpha-D-glucose; dTDP-4-deoxy-4-thio-alpha-D-digitoxose; dTDP-3-O-methyl-beta-L-rhamnose; dTDP-4-ethylamino-3-O-methyl-2,4-dideoxy-L-threo-pentopyranose; 3-Hydroxyhexadeca-4,6,8,10,12,14-hexaenoyl-[acp]; 1,3,5,7,9,11,13-Pentadecaheptaene; 3-(2-Chloro-3-hydroxy-4-methoxyphenyl)-3-hydroxypropanoyl-[pcp]; dTDP-madurosamine

Name of this pathway: Biosynthesis of enediyne antibiotics - Dermatobacter hominis
KEGG pathway dhi01059
Class: Metabolism > Metabolism of terpenoids and polyketides

Enediyne natural products are potent antitumor antibiotics produced by a variety of Actinomycetes. Enediyne has a unique structure consisting of three building blocks: aromatic, sugar and enediyne core. The enediyne core contains two acetylenic groups conjugated to a double bond in a 9- or 10-membered ring, and it is synthesized by an iterative type I polyketide synthase and other tailoring proteins. The 10-membered enediyne such as calicheamicin also contains an allylic trisulfide group, which acts as a trigger for diradical formation. This diagram shows the biosynthesis of C-1027, maduropeptin, neocarzinostatin, kedarcidin and calicheamicin. Some aromatic moieties are synthesized via iterative type I polyketide synthases, and others are derived from chorismate and aromatic amino acids such as tyrosine and azatyrosine. Finally, the aromatic and sugar building blocks are attached to the enediyne core by acyltransferases, condensation enzymes and glucosyltransferases.

Related pathways:
  Phenylalanine, tyrosine and tryptophan biosynthesis; Polyketide sugar unit biosynthesis; Pyruvate metabolism
